Pathway: Aminoacyl-tRNA biosynthesis - Butyrivibrio fibrisolvens
KEGG pathway bfi00970
Organism: Butyrivibrio fibrisolvens (Prokaryotes > Bacteria > Clostridia > Butyrivibrio)
Genes are placed on KEGG's reference pathway by orthology. The organism may not use every step.
Class: Genetic Information Processing > Translation

## Reactions
* L-Tyrosine => L-Tyrosyl-tRNA(Tyr). ATP + L-Tyrosine + tRNA(Tyr) <=> AMP + Diphosphate + L-Tyrosyl-tRNA(Tyr) (R02918, EC 6.1.1.1). Catalysed by tyrosyl-tRNA synthetase: CIY_30730.
* L-Alanine => L-Alanyl-tRNA. ATP + L-Alanine + tRNA(Ala) <=> AMP + Diphosphate + L-Alanyl-tRNA (R03038, EC 6.1.1.7). Catalysed by alanyl-tRNA synthetase: CIY_15920.
* L-Arginine => L-Arginyl-tRNA(Arg). ATP + L-Arginine + tRNA(Arg) <=> AMP + Diphosphate + L-Arginyl-tRNA(Arg) (R03646, EC 6.1.1.19). Catalysed by arginyl-tRNA synthetase: CIY_15300.
* L-Asparagine => L-Asparaginyl-tRNA(Asn). ATP + L-Asparagine + tRNA(Asn) <=> AMP + Diphosphate + L-Asparaginyl-tRNA(Asn) (R03648, EC 6.1.1.22). Catalysed by asparaginyl-tRNA synthetase: CIY_07910.
* L-Cysteine => L-Cysteinyl-tRNA(Cys). ATP + L-Cysteine + tRNA(Cys) <=> AMP + Diphosphate + L-Cysteinyl-tRNA(Cys) (R03650, EC 6.1.1.16). Catalysed by cysteinyl-tRNA synthetase: CIY_14430.
* L-Glutamate => L-Glutamyl-tRNA(Gln). ATP + L-Glutamate + tRNA(Gln) <=> AMP + Diphosphate + L-Glutamyl-tRNA(Gln) (R03651, EC 6.1.1.24). Catalysed by nondiscriminating glutamyl-tRNA synthetase: CIY_21430.
* L-Glutamine => Glutaminyl-tRNA. ATP + L-Glutamine + tRNA(Gln) <=> AMP + Diphosphate + Glutaminyl-tRNA (R03652, EC 6.1.1.18). Catalysed by glutaminyl-tRNA synthetase: CIY_17170.
* Glycine => Glycyl-tRNA(Gly). ATP + Glycine + tRNA(Gly) <=> AMP + Diphosphate + Glycyl-tRNA(Gly) (R03654, EC 6.1.1.14). Catalysed by glycyl-tRNA synthetase: CIY_33130.
* L-Histidine => L-Histidyl-tRNA(His). ATP + L-Histidine + tRNA(His) <=> AMP + Diphosphate + L-Histidyl-tRNA(His) (R03655, EC 6.1.1.21). Catalysed by histidyl-tRNA synthetase: CIY_09350.
* L-Isoleucine => L-Isoleucyl-tRNA(Ile). ATP + L-Isoleucine + tRNA(Ile) <=> AMP + Diphosphate + L-Isoleucyl-tRNA(Ile) (R03656, EC 6.1.1.5). Catalysed by isoleucyl-tRNA synthetase: CIY_00340, CIY_00350.
* L-Leucine => L-Leucyl-tRNA. ATP + L-Leucine + tRNA(Leu) <=> AMP + Diphosphate + L-Leucyl-tRNA (R03657, EC 6.1.1.4). Catalysed by leucyl-tRNA synthetase: CIY_17980.
* L-Lysine => L-Lysyl-tRNA. ATP + L-Lysine + tRNA(Lys) <=> AMP + Diphosphate + L-Lysyl-tRNA (R03658, EC 6.1.1.6). Catalysed by lysyl-tRNA synthetase, class II: CIY_28730.
* L-Methionine => L-Methionyl-tRNA. ATP + L-Methionine + tRNA(Met) <=> AMP + Diphosphate + L-Methionyl-tRNA (R03659, EC 6.1.1.10). Catalysed by methionyl-tRNA synthetase: CIY_30800.
* L-Methionyl-tRNA + 10-Formyltetrahydrofolate <=> Tetrahydrofolate + N-Formylmethionyl-tRNA (R03940, EC 2.1.2.9). Catalysed by methionyl-tRNA formyltransferase: CIY_08670.
* L-Phenylalanine => L-Phenylalanyl-tRNA(Phe). ATP + L-Phenylalanine + tRNA(Phe) <=> AMP + Diphosphate + L-Phenylalanyl-tRNA(Phe) (R03660, EC 6.1.1.20). Catalysed by phenylalanyl-tRNA synthetase alpha chain: CIY_14860; phenylalanyl-tRNA synthetase beta chain: CIY_14870.
* L-Proline => L-Prolyl-tRNA(Pro). ATP + L-Proline + tRNA(Pro) <=> AMP + Diphosphate + L-Prolyl-tRNA(Pro) (R03661, EC 6.1.1.15). Catalysed by prolyl-tRNA synthetase: CIY_05570.
* L-Serine => L-Seryl-tRNA(Ser). ATP + L-Serine + tRNA(Ser) <=> AMP + Diphosphate + L-Seryl-tRNA(Ser) (R03662, EC 6.1.1.11). Catalysed by seryl-tRNA synthetase: CIY_07420.
* L-Threonine => L-Threonyl-tRNA(Thr). ATP + L-Threonine + tRNA(Thr) <=> AMP + Diphosphate + L-Threonyl-tRNA(Thr) (R03663, EC 6.1.1.3). Catalysed by threonyl-tRNA synthetase: CIY_21700.
* L-Tryptophan => L-Tryptophanyl-tRNA(Trp). ATP + L-Tryptophan + tRNA(Trp) <=> AMP + Diphosphate + L-Tryptophanyl-tRNA(Trp) (R03664, EC 6.1.1.2). Catalysed by tryptophanyl-tRNA synthetase: CIY_21380.
* L-Valine => L-Valyl-tRNA(Val). ATP + L-Valine + tRNA(Val) <=> AMP + Diphosphate + L-Valyl-tRNA(Val) (R03665, EC 6.1.1.9). Catalysed by valyl-tRNA synthetase: CIY_25350.
* L-Aspartate => L-Aspartyl-tRNA(Asp). tRNA(Asp) + L-Aspartate + ATP <=> L-Aspartyl-tRNA(Asp) + Diphosphate + AMP (R05577, EC 6.1.1.12). Catalysed by aspartyl-tRNA synthetase: CIY_10790.
* L-Glutamate => L-Glutamyl-tRNA(Glu). tRNA(Glu) + L-Glutamate + ATP <=> L-Glutamyl-tRNA(Glu) + Diphosphate + AMP (R05578, EC 6.1.1.17, 6.1.1.24). Catalysed by glutamyl-tRNA synthetase: CIY_21430.
* L-Serine => L-Seryl-tRNA(Sec). ATP + L-Serine + tRNA(Sec) <=> AMP + Diphosphate + L-Seryl-tRNA(Sec) (R08218, EC 6.1.1.11). Catalysed by seryl-tRNA synthetase: CIY_07420.

## Other genes on the map
* CIY_T_35080: CIY_T_35080 [K14218]
* CIY_T_34880: CIY_T_34880 [K14219]
* CIY_T_34910: CIY_T_34910 [K14219]
* CIY_T_34970: CIY_T_34970 [K14219]
* CIY_T_35040: CIY_T_35040 [K14219]
* CIY_T_35220: CIY_T_35220 [K14219]
* CIY_T_35230: CIY_T_35230 [K14219]
* CIY_T_34810: CIY_T_34810 [K14220]
* CIY_T_35020: CIY_T_35020 [K14220]
* CIY_T_34850: CIY_T_34850 [K14221]
* CIY_T_35120: CIY_T_35120 [K14221]
* CIY_T_35330: CIY_T_35330 [K14221]
* CIY_T_35000: CIY_T_35000 [K14222]
* CIY_T_34930: CIY_T_34930 [K14223]
* CIY_T_35380: CIY_T_35380 [K14223]
* CIY_T_34820: CIY_T_34820 [K14224]
* CIY_T_35090: CIY_T_35090 [K14224]
* CIY_T_35290: CIY_T_35290 [K14224]
* CIY_T_35310: CIY_T_35310 [K14224]
* CIY_T_34900: CIY_T_34900 [K14225]
* CIY_T_35160: CIY_T_35160 [K14225]
* CIY_T_34920: CIY_T_34920 [K14226]
* CIY_T_35170: CIY_T_35170 [K14226]
* CIY_T_34870: CIY_T_34870 [K14228]
* CIY_T_35010: CIY_T_35010 [K14228]
* CIY_T_35050: CIY_T_35050 [K14228]
* CIY_T_35060: CIY_T_35060 [K14228]
* CIY_T_35070: CIY_T_35070 [K14228]
* CIY_T_35140: CIY_T_35140 [K14228]
* CIY_T_35250: CIY_T_35250 [K14228]
* CIY_T_35320: CIY_T_35320 [K14228]
* CIY_T_34940: CIY_T_34940 [K14229]
* CIY_T_35180: CIY_T_35180 [K14229]
* CIY_T_35240: CIY_T_35240 [K14229]
* CIY_T_34840: CIY_T_34840 [K14230]
* CIY_T_35110: CIY_T_35110 [K14230]
* CIY_T_35200: CIY_T_35200 [K14230]
* CIY_T_35280: CIY_T_35280 [K14230]
* CIY_T_35360: CIY_T_35360 [K14230]
* CIY_T_35210: CIY_T_35210 [K14231]
* CIY_T_35370: CIY_T_35370 [K14231]
* CIY_T_34890: CIY_T_34890 [K14232]
* CIY_T_34960: CIY_T_34960 [K14232]
* CIY_T_35150: CIY_T_35150 [K14232]
* CIY_T_34990: CIY_T_34990 [K14233]
* CIY_T_35390: CIY_T_35390 [K14233]
* CIY_T_35400: CIY_T_35400 [K14233]
* CIY_T_34830: CIY_T_34830 [K14234]
* CIY_T_34980: CIY_T_34980 [K14234]
* CIY_T_35030: CIY_T_35030 [K14234]
* CIY_T_35100: CIY_T_35100 [K14234]
* CIY_T_35300: CIY_T_35300 [K14234]
* CIY_T_35260: CIY_T_35260 [K14235]
* CIY_T_35190: CIY_T_35190 [K14236]
* CIY_T_35350: CIY_T_35350 [K14236]
* CIY_T_34860: CIY_T_34860 [K14237]
* CIY_T_35130: CIY_T_35130 [K14237]
* CIY_T_35270: CIY_T_35270 [K14237]
* CIY_T_35340: CIY_T_35340 [K14237]
